Pathway: Drug metabolism - other enzymes - Corvus cornix (hooded crow)
KEGG pathway ccw00983
Organism: Corvus cornix (hooded crow) (Eukaryotes > Animals > Birds > Passeriformes)
Derived from the reference map by orthology, which does not show that the pathway is active here.
Class: Metabolism > Xenobiotics biodegradation and metabolism

Reactions
Capecitabine (JAN/USP/INN) => 5'-Deoxy-5-fluorocytidine. Capecitabine + H2O <=> 5'-Deoxy-5-fluorocytidine + 1-Pentanol + CO2 (R08220, EC 3.1.1.1). Catalysed by carboxylesterase 1: 104687533; carboxylesterase 2: CES2 (104687401).
5'-Deoxy-5-fluorocytidine => Doxifluridine (JP19/INN). 5'-Deoxy-5-fluorocytidine + H2O <=> 5'-Deoxy-5-fluorouridine + Ammonia (R08221, EC 3.5.4.5). Catalysed by cytidine deaminase: CDA (104697578).
Fluorouracil (JP19/USP/INN) => 5,6-Dihydro-5-fluorouracil. 5-FU + NADPH + H+ <=> 5,6-Dihydro-5-fluorouracil + NADP+ (R08226, EC 1.3.1.2). Catalysed by dihydropyrimidine dehydrogenase (NADP+): DPYD (104695364).
5,6-Dihydro-5-fluorouracil => alpha-Fluoro-beta-ureidopropionic acid. 5,6-Dihydro-5-fluorouracil + H2O <=> alpha-Fluoro-beta-ureidopropionic acid (R08227, EC 3.5.2.2). Catalysed by dihydropyrimidinase: DPYS (104692700).
alpha-Fluoro-beta-ureidopropionic acid => alpha-Fluoro-beta-alanine. alpha-Fluoro-beta-ureidopropionic acid + H2O <=> alpha-Fluoro-beta-alanine + CO2 + Ammonia (R08228, EC 3.5.1.6). Catalysed by beta-ureidopropionase: UPB1 (104688574).
Fluorouracil (JP19/USP/INN) <=> 5-Fluorouridine. 5-FU + alpha-D-Ribose 1-phosphate <=> 5-Fluorouridine + Orthophosphate (R08229, EC 2.4.2.3). Catalysed by uridine phosphorylase: UPP1 (104685867), UPP2 (104694119).
5-Fluorouridine => 5-Fluorouridine monophosphate. 5-Fluorouridine + ATP <=> 5-Fluorouridine monophosphate + ADP (R08232, EC 2.7.1.48). Catalysed by uridine kinase: 104684513, UCKL1 (104687679), UCK1 (104688478), UCK2 (104695614).
5-Fluorouridine monophosphate => 5-Fluorouridine diphosphate. ATP + 5-Fluorouridine monophosphate <=> ADP + 5-Fluorouridine diphosphate (R11891, EC 2.7.4.14). Catalysed by UMP-CMP kinase: CMPK1 (104695218).
5-Fluorouridine diphosphate => 5-Fluorodeoxyuridine diphosphate. 5-Fluorodeoxyuridine diphosphate + Thioredoxin disulfide + H2O <=> 5-Fluorouridine diphosphate + Thioredoxin (R11893, EC 1.17.4.1). Catalysed by ribonucleoside-diphosphate reductase subunit M1: RRM1 (104698094); ribonucleoside-diphosphate reductase subunit M2: RRM2B (104692711), RRM2 (104685508).
5-Fluorodeoxyuridine diphosphate => 5-Fluorodeoxyuridine triphosphate. ATP + 5-Fluorodeoxyuridine diphosphate <=> ADP + 5-Fluorodeoxyuridine triphosphate (R11895, EC 2.7.4.6). Catalysed by nucleoside-diphosphate kinase: NME3 (104684655), 104694278, NME7 (104687203), 120410789, 120410992, NME6 (120411946).
5-Fluorodeoxyuridine triphosphate => 5-Fluorodeoxyuridine monophosphate. 5-Fluorodeoxyuridine triphosphate + H2O <=> 5-Fluorodeoxyuridine monophosphate + Diphosphate (R11896, EC 3.6.1.23). Catalysed by dUTP diphosphatase: DUT (104683995).
5-Fluorodeoxyuridine monophosphate => 5-Fluorodeoxyuridine diphosphate. ATP + 5-Fluorodeoxyuridine monophosphate <=> ADP + 5-Fluorodeoxyuridine diphosphate (R11892, EC 2.7.4.14). Catalysed by UMP-CMP kinase: CMPK1.
5-Fluorouridine diphosphate => 5-Fluorouridine triphosphate. ATP + 5-Fluorouridine diphosphate <=> ADP + 5-Fluorouridine triphosphate (R11894, EC 2.7.4.6). Catalysed by nucleoside-diphosphate kinase: NME3, 104694278, NME7, 120410789, 120410992, NME6.
Floxuridine (USP/INN) => 5-Fluorodeoxyuridine monophosphate. 5-Fluorodeoxyuridine + ATP <=> 5-Fluorodeoxyuridine monophosphate + ADP (R08233, EC 2.7.1.21). Catalysed by thymidine kinase: TK2 (104687409), TK1 (104698232).
Fluorouracil (JP19/USP/INN) => 5-Fluorouridine monophosphate. 5-FU + 5-Phospho-alpha-D-ribose 1-diphosphate <=> 5-Fluorouridine monophosphate + Diphosphate (R08231, EC 2.4.2.10). Catalysed by uridine monophosphate synthetase: UMPS (104694024).
Mercaptopurine (INN) => 6-Thiourate. 6-Mercaptopurine + 2 H2O + 2 Oxygen <=> 6-Thiourate + 2 Hydrogen peroxide (R08235, EC 1.17.3.2). Catalysed by xanthine dehydrogenase/oxidase: XDH (104685575).
Mercaptopurine (INN) => 6-Methylmercaptopurine. 6-Mercaptopurine + S-Adenosyl-L-methionine <=> 6-Methylmercaptopurine + S-Adenosyl-L-homocysteine (R08236, EC 2.1.1.67). Catalysed by thiopurine S-methyltransferase: TPMT (104691429).
6-Methylmercaptopurine => 6-Methylthiopurine 5'-monophosphate ribonucleotide. 6-Methylmercaptopurine + 5-Phospho-alpha-D-ribose 1-diphosphate <=> 6-Methylthiopurine 5'-monophosphate ribonucleotide + Diphosphate (R08238, EC 2.4.2.8). Catalysed by hypoxanthine phosphoribosyltransferase: 104687537, HPRT1 (104691332), 120410623.
Mercaptopurine (INN) => 6-Thioinosine-5'-monophosphate. 6-Mercaptopurine + 5-Phospho-alpha-D-ribose 1-diphosphate <=> 6-Thioinosine-5'-monophosphate + Diphosphate (R08237, EC 2.4.2.8). Catalysed by hypoxanthine phosphoribosyltransferase: 104687537, HPRT1, 120410623.
6-Thioinosine-5'-monophosphate => 6-Methylthiopurine 5'-monophosphate ribonucleotide. 6-Thioinosine-5'-monophosphate + S-Adenosyl-L-methionine <=> 6-Methylthiopurine 5'-monophosphate ribonucleotide + S-Adenosyl-L-homocysteine (R08239, EC 2.1.1.67). Catalysed by thiopurine S-methyltransferase: TPMT.
6-Thioinosine-5'-monophosphate => 6-Thioxanthine 5'-monophosphate. 6-Thioinosine-5'-monophosphate + NAD+ + H2O <=> 6-Thioxanthine 5'-monophosphate + NADH + H+ (R08240, EC 1.1.1.205). Catalysed by IMP dehydrogenase: IMPDH2 (104683492), IMPDH1 (120411956).
6-Thioxanthine 5'-monophosphate => 6-Thioguanosine monophosphate. 6-Thioxanthine 5'-monophosphate + ATP + L-Glutamine + H2O <=> 6-Thioguanosine monophosphate + AMP + Diphosphate + L-Glutamate (R08244, EC 6.3.5.2). Catalysed by GMP synthase (glutamine-hydrolysing): GMPS (104688169).
6-Thioguanosine monophosphate => 6-Methylthioguanosine monophosphate. 6-Thioguanosine monophosphate + S-Adenosyl-L-methionine <=> 6-Methylthioguanosine monophosphate + S-Adenosyl-L-homocysteine (R08246, EC 2.1.1.67). Catalysed by thiopurine S-methyltransferase: TPMT.
6-Mercaptopurine ribonucleoside triphosphate => 6-Thioinosine-5'-monophosphate. 6-Mercaptopurine ribonucleoside triphosphate + H2O <=> 6-Thioinosine-5'-monophosphate + Diphosphate (R08243, EC 3.6.1.66). Catalysed by XTP/dITP diphosphohydrolase: ITPA (104695609).
Tioguanine (INN) => 6-Thioguanosine monophosphate. Thioguanine + 5-Phospho-alpha-D-ribose 1-diphosphate <=> 6-Thioguanosine monophosphate + Diphosphate (R08245, EC 2.4.2.8). Catalysed by hypoxanthine phosphoribosyltransferase: 104687537, HPRT1, 120410623.
Isoniazid (JP19/USP/INN) => N-Acetylisoniazid. Acetyl-CoA + Isoniazid <=> CoA + N-Acetylisoniazid (R08248, EC 2.3.1.5). Catalysed by arylamine N-acetyltransferase: 104691827, NAT1 (104691831), 104691828.
N-Acetylisoniazid => Isonicotinic acid + Acetylhydrazine. N-Acetylisoniazid + H2O <=> Acetylhydrazine + Isonicotinic acid (R08249, EC 3.1.1.1). Catalysed by carboxylesterase 1: 104687533.
Acetylhydrazine => N,N'-Diacetylhydrazine. Acetyl-CoA + Acetylhydrazine <=> CoA + N,N'-Diacetylhydrazine (R08250, EC 2.3.1.5). Catalysed by arylamine N-acetyltransferase: 104691827, NAT1, 104691828.
Hydrazine => Acetylhydrazine. Acetyl-CoA + Hydrazine <=> CoA + Acetylhydrazine (R11902, EC 2.3.1.5). Catalysed by arylamine N-acetyltransferase: 104691827, NAT1, 104691828.
Hepatotoxins => R-S-Glutathione. Hepatotoxins + Glutathione <=> R-S-Glutathione (R11905, EC 2.5.1.18). Catalysed by glutathione S-transferase: 104692563, 104688586, MGST1 (104692268), 104693575, 104693586, 104688765, GSTO1 (104697877), 104693583, 104693569, MGST3 (104695469), 104692439.
Isoniazid (JP19/USP/INN) => Hydrazine + Isonicotinic acid. Isoniazid + H2O <=> Isonicotinic acid + Hydrazine (R08251, EC 3.1.1.1). Catalysed by carboxylesterase 1: 104687533.
Irinotecan (INN) => SN-38. Irinotecan + H2O <=> SN-38 + 1,4'-Bipiperidine-1'-carboxylic acid (R08255, EC 3.1.1.1). Catalysed by carboxylesterase 1: 104687533; carboxylesterase 2: CES2.
SN-38 => SN38 glucuronide. SN-38 + UDP-glucuronate <=> SN38 glucuronide + UDP (R08259, EC 2.4.1.17). Catalysed by glucuronosyltransferase: 104694569, 104697142, 104694597.
SN38 glucuronide => SN-38. SN38 glucuronide + H2O <=> SN-38 + D-Glucuronate (R08260, EC 3.2.1.31). Catalysed by beta-glucuronidase: GUSB (104691082).
NPC => SN-38. NPC + H2O <=> SN-38 + 4-Amino-1-piperidinecarboxylic acid (R08258, EC 3.1.1.1). Catalysed by carboxylesterase 1: 104687533; carboxylesterase 2: CES2.
Isoniazid (JP19/USP/INN) => Isonicotinoyl radical. Isoniazid + Hydrogen peroxide <=> Isonicotinoyl radical + Diimine + 2 H2O (R11906, EC 1.11.2.2). Catalysed by myeloperoxidase: 104695782.
